AGORA2 Bacteroides xylanisolvens ERR1022297: Beta-alanine metabolism
Organism: Bacteroides xylanisolvens ERR1022297
4 reactions and 2 genes.

1. Aminobutyraldehyde Dehydrogenase (ABUTD), EC 1.2.1.-, 1.2.1.19, 1.2.1.3
   4-Aminobutanal + H2O + NAD+ => 4-Aminobutanoate + 2 H+ + NADH  (cytosol)
   Genes: ERR1022297.contigs.RAST.CDS.4519

2. 4-Aminobutyraldehyde:nad[c]+ oxidoreductase (ABUTR), EC 1.2.1.3
   4-Aminobutanal + H2O + NADP+ <=> 4-Aminobutanoate + 2 H+ + NADPH  (cytosol)
   Genes: ERR1022297.contigs.RAST.CDS.4519

3. Aspartate 1-Decarboxylase (ASP1DC), EC 4.1.1.11, 4.1.1.15
   L-aspartate + H+ => beta-alanine + CO2  (cytosol)
   Genes: ERR1022297.contigs.RAST.CDS.7183

4. Beta-Aminopropion Aldehyde:NAD+ Oxidoreductase (BAMPPALDOX)
   beta-Aminopropion aldehyde + H2O + NAD+ => beta-alanine + 2 H+ + NADH  (cytosol)
   Genes: ERR1022297.contigs.RAST.CDS.4519